A KEGG organism pathway
Organism: Cupriavidus nantongensis (Prokaryotes > Bacteria > Betaproteobacteria > Cupriavidus)
The steps and any description are KEGG's general ones. This genome's genes are matched to them by orthology.

[Reaction sequence 1]
Step 1: Oxaloacetate + Propanoyl-CoA <=> 2-Methylcitrate. 2-Methylcitrate + CoA <=> Propanoyl-CoA + Oxaloacetate + H2O (R00931, EC 2.3.3.5). Catalysed by 2-methylcitrate synthase: A2G96_16415, A2G96_12245.
Step 2: 2-Methylcitrate => 2-Methyl-trans-aconitate. 2-Methylcitrate <=> 2-Methyl-trans-aconitate + H2O (R11263, EC 4.2.1.117). Catalysed by 2-methylcitrate dehydratase (2-methyl-trans-aconitate forming): A2G96_12250.
Step 3: 2-Methyl-trans-aconitate <=> (Z)-But-2-ene-1,2,3-tricarboxylate (R11264, EC 5.3.3.-). Catalysed by 2-methylaconitate isomerase: A2G96_12255.
Step 4: (Z)-But-2-ene-1,2,3-tricarboxylate <=> (2S,3R)-3-Hydroxybutane-1,2,3-tricarboxylate. (2S,3R)-3-Hydroxybutane-1,2,3-tricarboxylate <=> (Z)-But-2-ene-1,2,3-tricarboxylate + H2O (R04425, EC 4.2.1.99). Catalysed by aconitate hydratase A / 2-methylisocitrate dehydratase: acnA (A2G96_16425).
Step 5: (2S,3R)-3-Hydroxybutane-1,2,3-tricarboxylate <=> Succinate. (2S,3R)-3-Hydroxybutane-1,2,3-tricarboxylate <=> Pyruvate + Succinate (R00409, EC 4.1.3.30). Catalysed by isocitrate/methylisocitrate lyase: A2G96_21880, A2G96_14600; methylisocitrate lyase: prpB (A2G96_12240).
Step 6: Succinate => Fumarate. Quinone + Succinate <=> Hydroquinone + Fumarate (R02164, EC 1.3.5.1). Catalysed by succinate dehydrogenase flavoprotein subunit: A2G96_16385; succinate dehydrogenase iron-sulfur subunit: sdhB (A2G96_16380); succinate dehydrogenase cytochrome b subunit: A2G96_16395; succinate dehydrogenase membrane anchor subunit: A2G96_16390; succinate dehydrogenase flavoprotein subunit: A2G96_22155; succinate dehydrogenase iron-sulfur subunit: A2G96_22140; succinate dehydrogenase subunit C: A2G96_22145; succinate dehydrogenase subunit D: A2G96_22150.
Step 7: Fumarate => (S)-Malate. (S)-Malate <=> Fumarate + H2O (R01082, EC 4.2.1.2). Catalysed by fumarate hydratase, class I: A2G96_15880; fumarate hydratase, class II: A2G96_31585.
Step 8: (S)-Malate => Oxaloacetate. (S)-Malate + NAD+ <=> Oxaloacetate + NADH + H+ (R00342, EC 1.1.1.37). Catalysed by malate dehydrogenase: A2G96_16405.

[Further reactions]
  Propanoyl-CoA <=> Propenoyl-CoA. Electron-transferring flavoprotein + Propanoyl-CoA <=> Reduced electron-transferring flavoprotein + Propenoyl-CoA (R04432, EC 1.3.8.1). Catalysed by butyryl-CoA dehydrogenase: A2G96_01940.
  Propenoyl-CoA <=> 3-Hydroxypropionyl-CoA. 3-Hydroxypropionyl-CoA <=> Propenoyl-CoA + H2O (R03045, EC 4.2.1.17). Catalysed by enoyl-CoA hydratase: A2G96_20335.
  3-Oxopropanoate => Acetyl-CoA. 3-Oxopropanoate + CoA + NAD+ <=> Acetyl-CoA + CO2 + NADH + H+ (R00705, EC 1.2.1.18, 1.2.1.27). Catalysed by malonate-semialdehyde dehydrogenase (acetylating) / methylmalonate-semialdehyde dehydrogenase: A2G96_22130, A2G96_26650, A2G96_00740, A2G96_02460.
  3-Oxopropanoate => Acetyl-CoA. 3-Oxopropanoate + CoA + NADP+ <=> Acetyl-CoA + CO2 + NADPH + H+ (R00706, EC 1.2.1.18). Catalysed by malonate-semialdehyde dehydrogenase (acetylating) / methylmalonate-semialdehyde dehydrogenase: A2G96_22130, A2G96_26650, A2G96_00740, A2G96_02460.
  Propanoyl-CoA <=> Propionyladenylate. Propionyladenylate + CoA <=> AMP + Propanoyl-CoA (R00926, EC 6.2.1.1, 6.2.1.17). Catalysed by acetyl-CoA synthetase: A2G96_15865, A2G96_27240, A2G96_07000; propionyl-CoA synthetase: prpE (A2G96_15695).
  Propionyladenylate <=> Propanoate. ATP + Propanoate <=> Diphosphate + Propionyladenylate (R01354, EC 6.2.1.1, 6.2.1.17). Catalysed by acetyl-CoA synthetase: A2G96_15865, A2G96_27240, A2G96_07000; propionyl-CoA synthetase: prpE.
  Propanoate <=> Propanoyl-CoA. ATP + Propanoate + CoA <=> ADP + Orthophosphate + Propanoyl-CoA (R00920, EC 6.2.1.13). Catalysed by acetate---CoA ligase (ADP-forming): A2G96_28025.
  Propanoyl phosphate <=> Propanoyl-CoA. Propanoyl-CoA + Orthophosphate <=> Propanoyl phosphate + CoA (R00921, EC 2.3.1.8). Catalysed by phosphate acetyltransferase: A2G96_24685, A2G96_04405.
  Thiamin diphosphate + 2-Oxobutanoate => 2-(alpha-Hydroxypropyl)thiamine diphosphate. 2-Oxobutanoate + Thiamin diphosphate <=> 2-(alpha-Hydroxypropyl)thiamine diphosphate + CO2 (R10996, EC 1.2.4.4). Catalysed by 2-oxoisovalerate dehydrogenase E1 component subunit alpha: A2G96_29365; 2-oxoisovalerate dehydrogenase E1 component subunit beta: A2G96_29370.
  2-(alpha-Hydroxypropyl)thiamine diphosphate + Enzyme N6-(lipoyl)lysine <=> Enzyme N6-(S-propyldihydrolipoyl)lysine + Thiamin diphosphate (R10997, EC 1.2.4.4). Catalysed by 2-oxoisovalerate dehydrogenase E1 component subunit alpha: A2G96_29365; 2-oxoisovalerate dehydrogenase E1 component subunit beta: A2G96_29370.
  Enzyme N6-(S-propyldihydrolipoyl)lysine => Enzyme N6-(dihydrolipoyl)lysine + Propanoyl-CoA. Propanoyl-CoA + Enzyme N6-(dihydrolipoyl)lysine <=> CoA + Enzyme N6-(S-propyldihydrolipoyl)lysine (R10998, EC 2.3.1.168). Catalysed by 2-oxoisovalerate dehydrogenase E2 component (dihydrolipoyl transacylase): A2G96_29375.
  Enzyme N6-(dihydrolipoyl)lysine => Enzyme N6-(lipoyl)lysine. Enzyme N6-(dihydrolipoyl)lysine + NAD+ <=> Enzyme N6-(lipoyl)lysine + NADH + H+ (R07618, EC 1.8.1.4). Catalysed by dihydrolipoyl dehydrogenase: A2G96_16645, A2G96_27265, A2G96_07565, A2G96_15055.
  Propanoate <=> Propanoyl-CoA. Acetyl-CoA + Propanoate <=> Acetate + Propanoyl-CoA (R00928, EC 2.8.3.1). Catalysed by propionate CoA-transferase: A2G96_17230.
  Propanoate <=> Propanoyl phosphate. ATP + Propanoate <=> ADP + Propanoyl phosphate (R01353, EC 2.7.2.1). Catalysed by acetate kinase: A2G96_04400, A2G96_08775.
  Propenoyl-CoA => Propanoyl-CoA. Propanoyl-CoA + NADP+ <=> Propenoyl-CoA + NADPH + H+ (R00919, EC 1.3.1.-). Catalysed by acrylyl-CoA reductase (NADPH): A2G96_20455.
  3-Oxopropanoate <=> beta-Alanine. L-Alanine + 3-Oxopropanoate <=> Pyruvate + beta-Alanine (R00907, EC 2.6.1.18). Catalysed by beta-alanine--pyruvate transaminase: A2G96_02455.
  beta-Alanine <=> 3-Oxopropanoate. beta-Alanine + 2-Oxoglutarate <=> 3-Oxopropanoate + L-Glutamate (R00908, EC 2.6.1.19). Catalysed by 4-aminobutyrate aminotransferase: A2G96_13815.
  Acetyl-CoA => Malonyl-CoA. ATP + Acetyl-CoA + HCO3- <=> ADP + Orthophosphate + Malonyl-CoA (R00742, EC 6.4.1.2). Catalysed by acetyl-CoA carboxylase, biotin carboxylase subunit: A2G96_19710; acetyl-CoA carboxylase carboxyl transferase subunit alpha: A2G96_07130; acetyl-CoA carboxylase carboxyl transferase subunit beta: A2G96_16290; acetyl-CoA carboxylase biotin carboxyl carrier protein: A2G96_19705.
  Malonyl-CoA => Acetyl-CoA. Malonyl-CoA <=> Acetyl-CoA + CO2 (R00233, EC 4.1.1.9). Catalysed by malonyl-CoA decarboxylase: A2G96_18640.
  (S)-Methylmalonate semialdehyde => Propanoyl-CoA. (S)-Methylmalonate semialdehyde + CoA + NAD+ <=> Propanoyl-CoA + CO2 + NADH + H+ (R00935, EC 1.2.1.27). Catalysed by malonate-semialdehyde dehydrogenase (acetylating) / methylmalonate-semialdehyde dehydrogenase: A2G96_22130, A2G96_26650, A2G96_00740, A2G96_02460.
  Succinate <=> Succinyl-CoA. ATP + Succinate + CoA <=> ADP + Orthophosphate + Succinyl-CoA (R00405, EC 6.2.1.5). Catalysed by succinyl-CoA synthetase alpha subunit: A2G96_03905; succinyl-CoA synthetase beta subunit: sucC (A2G96_03900).
  Glycerone phosphate => Methylglyoxal. Glycerone phosphate <=> Methylglyoxal + Orthophosphate (R01016, EC 4.2.3.3). Catalysed by methylglyoxal synthase: A2G96_05415.
  (S)-Lactate <=> Lactoyl-CoA. Lactoyl-CoA + Propanoate <=> (S)-Lactate + Propanoyl-CoA (R01449, EC 2.8.3.1). Catalysed by propionate CoA-transferase: A2G96_17230.

[Other genes on the map]
  A2G96_22870: aconitate hydratase

The pathway described above: Propanoate metabolism - Cupriavidus nantongensis
KEGG pathway cnan00640
Class: Metabolism > Carbohydrate metabolism

[Modules complete in this genome]
  Methylcitrate cycle (M00982)
